Amino acid metabolism > biosynthesis
Helianthus annuus, MapMan bin assignment (PLAZA 5.0)

Identifier: 4.1
Parent bin: Amino acid metabolism
Child terms with annotated genes: Amino acid metabolism > biosynthesis > glutamate family (49); Amino acid metabolism > biosynthesis > aspartate family (77); Amino acid metabolism > biosynthesis > pyruvate family (29); Amino acid metabolism > biosynthesis > serine family (23); Amino acid metabolism > biosynthesis > shikimate family (53)

Amino acid metabolism > biosynthesis > glutamate family (49):
HanXRQChr01g0002631, HanXRQChr01g0004661, HanXRQChr01g0018181, HanXRQChr03g0063591, HanXRQChr03g0065191, HanXRQChr03g0069331, HanXRQChr03g0070171, HanXRQChr03g0090071, HanXRQChr05g0132711, HanXRQChr05g0146191, HanXRQChr05g0152041, HanXRQChr05g0155091, HanXRQChr05g0159411, HanXRQChr06g0177501, HanXRQChr06g0178401, HanXRQChr06g0184941, HanXRQChr07g0187481, HanXRQChr07g0190181, HanXRQChr07g0201181, HanXRQChr07g0201741, HanXRQChr08g0208081, HanXRQChr08g0221191, HanXRQChr08g0229301, HanXRQChr08g0233501, HanXRQChr08g0233821,
HanXRQChr09g0251621, HanXRQChr09g0265721, HanXRQChr09g0266491, HanXRQChr10g0278011, HanXRQChr10g0278111, HanXRQChr10g0285061, HanXRQChr10g0318401, HanXRQChr11g0330611, HanXRQChr12g0366241, HanXRQChr13g0392431, HanXRQChr13g0402421, HanXRQChr13g0405831, HanXRQChr13g0416901, HanXRQChr14g0428861, HanXRQChr14g0432251, HanXRQChr14g0443271, HanXRQChr14g0445291, HanXRQChr14g0453741, HanXRQChr15g0468781, HanXRQChr15g0484861, HanXRQChr15g0493841, HanXRQChr16g0507191, HanXRQChr16g0528561, HanXRQChr17g0565361

Amino acid metabolism > biosynthesis > aspartate family (77):
HanXRQChr01g0010261 HanXRQChr02g0031501 HanXRQChr02g0032821 HanXRQChr02g0034691 HanXRQChr02g0042291 HanXRQChr02g0051121 HanXRQChr02g0059571 HanXRQChr03g0076521 HanXRQChr04g0109261 HanXRQChr04g0125701 HanXRQChr04g0127831 HanXRQChr05g0133541 HanXRQChr05g0135841 HanXRQChr05g0136241 HanXRQChr05g0154251 HanXRQChr05g0159361 HanXRQChr06g0166781 HanXRQChr06g0171081 HanXRQChr06g0171391 HanXRQChr06g0176921 HanXRQChr07g0190981 HanXRQChr07g0194661 HanXRQChr07g0197131 HanXRQChr07g0198021 HanXRQChr08g0213361
HanXRQChr08g0217971 HanXRQChr08g0218111 HanXRQChr08g0220351 HanXRQChr08g0226391 HanXRQChr08g0226411 HanXRQChr08g0229331 HanXRQChr08g0237131 HanXRQChr09g0248441 HanXRQChr09g0262661 HanXRQChr09g0267401 HanXRQChr09g0269231 HanXRQChr09g0269591 HanXRQChr09g0270181 HanXRQChr09g0273191 HanXRQChr10g0282261 HanXRQChr10g0294891 HanXRQChr10g0296961 HanXRQChr10g0303441 HanXRQChr10g0309651 HanXRQChr11g0325161 HanXRQChr11g0327821 HanXRQChr11g0328541 HanXRQChr11g0345771 HanXRQChr11g0346651 HanXRQChr12g0353981
HanXRQChr12g0354541 HanXRQChr12g0359681 HanXRQChr12g0364161 HanXRQChr12g0364941 HanXRQChr12g0381201 HanXRQChr13g0390511 HanXRQChr13g0390911 HanXRQChr13g0398861 HanXRQChr14g0427971 HanXRQChr14g0430881 HanXRQChr14g0435331 HanXRQChr14g0435341 HanXRQChr14g0453101 HanXRQChr14g0453791 HanXRQChr15g0469711 HanXRQChr15g0469831 HanXRQChr15g0481951 HanXRQChr16g0513771 HanXRQChr16g0515121 HanXRQChr16g0517911 HanXRQChr16g0518351 HanXRQChr16g0526211 HanXRQChr16g0529241 HanXRQChr17g0534241 HanXRQChr17g0541211
HanXRQChr17g0550991 HanXRQChr17g0555841

Amino acid metabolism > biosynthesis > pyruvate family (29):
- HanXRQChr01g0023041
- HanXRQChr02g0034691
- HanXRQChr02g0059571
- HanXRQChr03g0088791
- HanXRQChr06g0171391
- HanXRQChr06g0181061
- HanXRQChr07g0190981
- HanXRQChr07g0194661
- HanXRQChr08g0217971
- HanXRQChr08g0218111
- HanXRQChr08g0226391
- HanXRQChr08g0226411
- HanXRQChr09g0269591
- HanXRQChr09g0273191
- HanXRQChr09g0277251
- HanXRQChr10g0312021
- HanXRQChr12g0360111
- HanXRQChr13g0390511
- HanXRQChr13g0390911
- HanXRQChr13g0417841
- HanXRQChr14g0426981
- HanXRQChr14g0434761
- HanXRQChr14g0434771
- HanXRQChr14g0435331
- HanXRQChr14g0435341
- HanXRQChr14g0454131
- HanXRQChr16g0510241
- HanXRQChr16g0526211
- HanXRQChr17g0541211

Amino acid metabolism > biosynthesis > serine family (23):
HanXRQChr14g0436381, HanXRQChr16g0510111, HanXRQChr11g0324721, HanXRQChr10g0301601, HanXRQChr16g0511981, HanXRQChr04g0094161, HanXRQChr02g0059101, HanXRQChr16g0513741, HanXRQChr02g0050301, HanXRQChr14g0442381, HanXRQChr11g0333431, HanXRQChr10g0298111, HanXRQChr14g0431241, HanXRQChr10g0294381, HanXRQChr03g0077731, HanXRQChr10g0294391, HanXRQChr09g0253801, HanXRQChr09g0276371, HanXRQChr04g0112571, HanXRQChr12g0354721, HanXRQChr15g0485781, HanXRQChr09g0270221, HanXRQChr06g0181221

Amino acid metabolism > biosynthesis > shikimate family (53):
HanXRQChr09g0251391, HanXRQChr13g0410851, HanXRQChr10g0306821, HanXRQChr03g0077501, HanXRQChr04g0117811, HanXRQChr11g0329411, HanXRQChr08g0229521, HanXRQChr08g0222401, HanXRQChr11g0346691, HanXRQChr15g0496661, HanXRQChr02g0031991, HanXRQChr01g0004201, HanXRQChr08g0208591, HanXRQChr17g0557491, HanXRQChr15g0484161, HanXRQChr05g0163011, HanXRQChr09g0254741, HanXRQChr03g0062951, HanXRQChr17g0557501, HanXRQChr09g0249701, HanXRQChr12g0370561, HanXRQChr12g0366151, HanXRQChr09g0254931, HanXRQChr13g0410871, HanXRQChr15g0477681,
HanXRQChr10g0278251, HanXRQChr05g0145701, HanXRQChr16g0514411, HanXRQChr15g0496681, HanXRQChr09g0264081, HanXRQChr01g0006881, HanXRQChr07g0197751, HanXRQChr14g0452001, HanXRQChr03g0079471, HanXRQChr10g0286871, HanXRQChr02g0045661, HanXRQChr05g0145671, HanXRQChr14g0458801, HanXRQChr16g0520001, HanXRQChr13g0424561, HanXRQChr15g0488421, HanXRQChr07g0199531, HanXRQChr04g0122731, HanXRQChr13g0396971, HanXRQChr02g0054941, HanXRQChr07g0189951, HanXRQChr05g0149611, HanXRQChr08g0224861, HanXRQChr14g0432951, HanXRQChr14g0451291,
HanXRQChr08g0222151, HanXRQChr14g0448631, HanXRQChr09g0260211
